# Mzb1
Organism: Mus musculus (translated from human by orthology)
Identifier: Q9D8I1
Protein name: Marginal zone B- and B1-cell-specific protein

Regulation collected from pathway and interaction resources:
1. Signalling regulators without a cited paper, each activates Mzb1: Vip [Wang]